Protoporphyrin-IX biosynthesis in Microcella putealis

Class: Porphyrin-containing compound metabolism. Proteins placed by automatic annotation (unreviewed entries).

Sub-pathway: 5-aminolevulinate from L-glutamyl-tRNA(Glu)
Step 1 of 2: glutamyl-tRNA reductase (EC 1.2.1.70). Genes: hemA (EV141_1741, A0A4Q7LNY7)
  (S)-4-amino-5-oxopentanoate + tRNA(Glu) + NADP(+) = L-glutamyl-tRNA(Glu) + NADPH + H(+) [RHEA:12344]
Step 2 of 2: glutamate-1-semialdehyde 2,1-aminomutase (EC 5.4.3.8). Genes: hemL (EV141_1748, A0A4Q7LPJ4)
  (S)-4-amino-5-oxopentanoate = 5-aminolevulinate [RHEA:14265]

Sub-pathway: coproporphyrinogen-III from 5-aminolevulinate
Step 1 of 4: porphobilinogen synthase (EC 4.2.1.24). Genes: EV141_1747 (A0A4V2EWK3)
  2 5-aminolevulinate = porphobilinogen + 2 H2O + H(+) [RHEA:24064]
Step 3 of 4: uroporphyrinogen-III synthase (EC 4.2.1.75). Genes: EV141_1758 (A0A4Q7LPL3)
  hydroxymethylbilane = uroporphyrinogen III + H2O [RHEA:18965]
Step 4 of 4: uroporphyrinogen decarboxylase (EC 4.1.1.37). Genes: hemE (EV141_1742, A0A4Q7LNH8)
  uroporphyrinogen III + 4 H(+) = coproporphyrinogen III + 4 CO2 [RHEA:19865]
